5-phospho-alpha-D-ribose 1-diphosphate biosynthesis in Methanobrevibacter olleyae

Class: Metabolic intermediate biosynthesis. Proteins placed by automatic annotation (unreviewed entries).

Sub-pathway: 5-phospho-alpha-D-ribose 1-diphosphate from D-ribose 5-phosphate (route I)
Step 1 of 1: ribose-phosphate diphosphokinase (EC 2.7.6.1). Genes: prs (YLM1_1124, A0A126R060)
  D-ribose 5-phosphate + ATP = 5-phospho-alpha-D-ribose 1-diphosphate + AMP + H(+) [RHEA:15609]
